LPS lipid A biosynthesis in Actinosynnema pretiosum

Class: Bacterial outer membrane biogenesis. Proteins placed by automatic annotation (unreviewed entries).

Member: UDP-N-acetylglucosamine diphosphorylase (EC 2.7.7.23); glucosamine-1-phosphate N-acetyltransferase (EC 2.3.1.157). Genes: glmU (CNX65_03260, A0A290Z098)
  N-acetyl-alpha-D-glucosamine 1-phosphate + UTP + H(+) = UDP-N-acetyl-alpha-D-glucosamine + diphosphate [RHEA:13509]
  alpha-D-glucosamine 1-phosphate + acetyl-CoA = N-acetyl-alpha-D-glucosamine 1-phosphate + CoA + H(+) [RHEA:13725]
